Organism: Brassica rapa
Source: PlantRegMap (part 1 of 2)

Genes with the motif in their promoter (3618):
LOC103859061 LOC103844803 LOC103856631 LOC103849055 LOC103849673 LOC103843974 LOC103869795 LOC103869134 LOC103841077 LOC103861234 LOC103869272 LOC103861516 LOC103838623 LOC103834190 LOC103839352 LOC103847519 LOC103863386 LOC103835859 LOC103875413 LOC103856807 LOC103842315 LOC103872903 LOC103847982 LOC103850126 LOC103858581
LOC103861934 LOC103845634 LOC103859297 LOC103863782 LOC103857200 LOC103832216 LOC103873938 LOC103865199 LOC103842874 LOC103829428 LOC103835610 LOC103839263 LOC103843710 LOC103873652 LOC103872830 LOC103839026 LOC103830769 LOC103864637 LOC103868057 LOC103862487 LOC103855255 LOC103873306 LOC103847016 LOC103858715 LOC103866933
LOC103856529 LOC103835531 LOC103842862 LOC103857787 LOC103855586 LOC103869159 LOC103854539 LOC103853763 LOC103873475 LOC103860313 LOC103859927 LOC103872602 LOC103873350 LOC103839447 LOC103842064 LOC103842130 LOC103867528 LOC103863005 LOC103844673 LOC103835431 LOC103871762 LOC103853211 LOC103842129 LOC103874284 LOC103830453
LOC103834995 LOC103863404 LOC103832919 LOC103830228 LOC103854206 LOC103847102 LOC103857886 LOC103850856 LOC103861085 LOC103834041 LOC103866665 LOC103844090 LOC103835477 LOC103862395 LOC103842662 LOC103860284 LOC103828895 LOC103842065 LOC103833794 LOC103841417 LOC103839503 LOC103844489 LOC103862508 LOC103839160 LOC103852012
LOC103838951 LOC103847314 LOC103842404 LOC103868514 LOC103863586 LOC103873600 LOC103861263 LOC103866587 LOC103870257 LOC103846381 LOC103852395 LOC103830037 LOC103830124 LOC103849213 LOC103834188 LOC103837334 LOC103856296 LOC103830026 LOC103829982 LOC103840647 LOC103868153 LOC103872798 LOC103841214 LOC103856374 LOC103871924
LOC103829847 LOC103844804 LOC103833807 LOC103869980 LOC103835922 LOC103841612 LOC103851535 LOC103827639 LOC103862627 LOC103851069 LOC103854985 LOC103870623 LOC103874069 LOC103872291 LOC103862214 LOC103866191 LOC103867933 LOC103853135 LOC103860894 LOC103848630 LOC103866748 LOC103840070 LOC103834779 LOC103873153 LOC103852207
LOC103869111 LOC103838894 LOC103860778 LOC103847325 LOC103841075 LOC103848607 LOC103874323 LOC103864860 LOC103860777 LOC103854946 LOC103834930 LOC103853804 LOC103851418 LOC103843288 LOC103842388 LOC103861819 LOC103864361 LOC103871111 LOC103839752 LOC103832441 LOC103833370 LOC103866817 LOC103851313 LOC103850532 LOC103852896
LOC103845297 LOC103840578 LOC103832300 LOC103845031 LOC103830979 LOC103834153 LOC103844608 LOC103845694 LOC103862733 LOC103867955 LOC103866757 LOC103866427 LOC103847172 LOC103843151 LOC103855428 LOC103846602 LOC103837555 LOC103839824 LOC103858257 LOC103845582 LOC103871114 LOC103850090 LOC103869664 LOC103830820 LOC103844232
LOC103848673 LOC103859581 LOC103853068 LOC103869059 LOC103833056 LOC103873629 LOC103832490 LOC103854026 LOC103870443 LOC103836873 LOC103830835 LOC103835642 LOC103857363 LOC103857466 LOC103874685 LOC103857877 LOC103843169 LOC103856426 LOC103847219 LOC103872321 LOC103872077 LOC103852309 LOC103865933 LOC103851490 LOC103853213
LOC103835896 LOC103855298 LOC103835301 LOC103830546 LOC103846115 LOC103829247 LOC103848177 LOC103868940 LOC103841928 LOC103872080 LOC103872909 LOC103872389 LOC103841890 LOC103868730 LOC103849579 LOC103852897 LOC103829588 LOC103832943 LOC103870658 LOC103862044 LOC103855501 LOC103865049 LOC103833603 LOC103874253 LOC103859319
LOC103866739 LOC103829527 LOC103853257 LOC103871164 LOC103858746 LOC103830311 LOC103851092 LOC103830433 LOC103834814 LOC103854760 LOC103871649 LOC103855894 LOC103842574 LOC103831553 LOC103855033 LOC103844868 LOC103249166 LOC103844112 LOC103841242 LOC103846561 LOC103873395 LOC103829903 LOC103868186 LOC103827984 LOC103846800
LOC103831957 LOC103852156 TRNAG-GCC LOC103844958 LOC103863418 LOC103842259 LOC103846119 LOC103851139 LOC103864121 LOC103836119 LOC103857636 LOC103863550 LOC103835858 LOC103839333 LOC103858112 LOC103842458 LOC103840897 LOC103832479 LOC103837522 LOC103836489 LOC103862815 LOC103873479 LOC103836996 LOC103858487 LOC103869940
LOC103850983 LOC103857732 LOC103829951 LOC103840067 LOC103872169 LOC103859214 LOC103858113 LOC103835503 LOC103839504 LOC103839073 LOC103855233 LOC103832774 LOC103868793 LOC103846572 LOC103848976 LOC103843262 LOC103859570 LOC103841240 LOC103849243 LOC103872661 LOC103856445 LOC103844959 LOC103855785 LOC103860615 LOC103829830
LOC103840030 LOC103874526 LOC103865540 LOC103845475 LOC103866666 LOC103830840 LOC103853247 LOC103844821 LOC103842044 LOC103829778 LOC103831793 LOC103852099 LOC103831069 LOC103852564 LOC103870845 LOC103859185 LOC103858803 LOC103852164 LOC103836812 LOC103871967 LOC103863795 LOC103872782 LOC103871119 TRNAL-CAG LOC103849501
LOC103852973 LOC103861837 LOC103854382 LOC103834105 LOC103835809 LOC103853367 LOC103842563 LOC103856079 LOC103861574 LOC103867697 LOC103871787 LOC103874864 LOC103867980 LOC103833678 LOC103867569 LOC103869826 LOC103856297 LOC103866870 LOC103875218 LOC103829652 LOC103857093 LOC103837107 LOC103858461 LOC103829367 LOC103851943
LOC103836570 LOC103851232 LOC103839750 LOC103871644 LOC103830906 LOC103864228 LOC103848377 LOC103852410 LOC103843985 LOC103849252 LOC103829471 LOC103832174 LOC103862971 LOC103828784 LOC103869167 LOC103836943 LOC103837580 LOC103830821 LOC103844407 LOC103840959 LOC103856442 LOC103842642 LOC103861076 LOC103840805 LOC103839084
LOC103850774 LOC103840936 LOC103868634 LOC103842317 LOC103846969 LOC103851645 LOC103831343 LOC103830476 LOC103852922 LOC103865249 LOC103867592 LOC103832564 LOC103831378 LOC103838670 LOC103857810 LOC103849034 LOC103839633 LOC103838985 LOC103863710 LOC103838427 LOC103862790 LOC103830122 LOC103863212 LOC103857824 LOC103839812
LOC103853504 LOC103853795 LOC103856213 LOC103831578 LOC103867765 LOC103844928 LOC103853138 LOC103867884 LOC103842190 LOC103870596 LOC103844871 LOC103830508 LOC103828206 LOC103858020 LOC103850729 LOC103854096 LOC103829014 LOC103850308 LOC103842146 LOC103844062 LOC103868489 LOC103834533 LOC103857020 LOC103830657 LOC103834869
LOC103836976 LOC103856134 LOC103866484 LOC103835899 LOC103831906 LOC103847462 LOC103844427 LOC103855290 LOC103864885 LOC103827964 LOC103871847 LOC103866250 LOC103847708 LOC103858265 LOC103873275 LOC103839200 LOC103857139 LOC103829105 LOC103827927 LOC103873599 LOC103831543 LOC103831522 LOC103836575 LOC103828473 LOC103852555
LOC103842877 LOC103846300 LOC103871819 LOC103866942 LOC103841173 LOC103844017 LOC103853796 LOC103854215 LOC103837440 LOC103862927 LOC103837605 LOC103828681 LOC103833187 LOC103851531 LOC103839540 LOC103869326 LOC103845633 LOC103866199 LOC103834996 LOC103852672 LOC103863123 LOC103856538 LOC103854002 LOC103872199 LOC103855661
LOC103845520 LOC103852088 LOC103836141 LOC103833199 LOC103875377 LOC103851842 LOC103834447 LOC103873648 LOC103839644 LOC103869325 LOC103872324 LOC103852599 LOC103865687 LOC103835908 LOC103836082 LOC103844022 LOC103856483 LOC103866884 LOC103870497 LOC103845999 LOC103838750 LOC103867608 LOC103829514 LOC103828139 LOC103842961
LOC103846065 LOC103841316 LOC103837610 LOC103871895 LOC103832610 LOC103861923 LOC103856099 LOC103868195 LOC103875392 LOC103853707 LOC103857195 LOC103863654 LOC103828899 LOC103829241 LOC103833881 LOC103837213 LOC103843965 LOC103847654 LOC103849651 LOC103844293 LOC103856402 LOC103846148 LOC103855100 LOC103871896 LOC103828391
LOC103841537 LOC103858556 LOC103861358 LOC103832097 LOC103872105 LOC103866431 LOC103832686 LOC103862120 LOC103832422 LOC103855483 LOC103830982 LOC103868016 TRNAV-UAC LOC103860535 LOC103851868 LOC103836315 LOC103841089 LOC103829454 LOC103845404 LOC103846578 LOC103844568 LOC103835409 LOC103840115 LOC103828604 LOC103865197
LOC103867379 LOC103841056 LOC103865575 LOC103873638 LOC103845660 LOC103834852 LOC103855351 LOC103853189 LOC103854300 LOC103866925 LOC103859008 TRNAK-UUU LOC103862258 LOC103841017 LOC103851098 LOC103873551 LOC103864054 LOC103874962 LOC103841989 LOC103860939 LOC103864311 LOC103832583 LOC103862898 LOC103857774 LOC103846817
LOC103840779 LOC103854994 LOC103868816 LOC103844499 LOC103833654 LOC103836388 LOC103836801 LOC103847301 LOC103831595 LOC103842651 LOC103866432 LOC103872136 LOC103828511 LOC103843390 LOC103869653 LOC103829277 LOC103870077 LOC103859769 LOC103837384 LOC103839521 LOC103868379 LOC103843963 LOC103839640 LOC103855448 LOC103842184
LOC103831459 LOC103855453 LOC103841218 LOC103857786 LOC103871765 LOC103828429 LOC103873937 LOC103874829 LOC103840167 LOC103829980 LOC103828669 LOC103845983 LOC103829987 LOC103841265 LOC103869534 LOC103867021 LOC103837484 LOC103838823 LOC103870036 LOC103859825 LOC103874364 LOC103846774 LOC103846542 LOC103854929 LOC103846976
LOC103844051 LOC103844953 LOC103853547 LOC103847526 LOC103833633 LOC103853338 LOC103844191 LOC103868296 LOC103865291 LOC103849253 LOC103858913 LOC103867094 LOC103845593 LOC103834021 LOC103856025 LOC103864083 LOC103840372 LOC103869703 LOC103863580 LOC103841776 LOC103874798 LOC103832870 LOC103861564 LOC103872005 LOC103873522
LOC103853613 LOC103871821 LOC103827950 LOC103838839 LOC103873874 LOC103868039 LOC103865678 LOC103851902 LOC103828383 LOC103868708 LOC103829246 LOC103858906 LOC103840758 LOC103852131 LOC103842451 LOC103841048 LOC103873529 LOC103867859 LOC103856193 LOC103867987 LOC103860242 LOC103851068 LOC103832270 LOC103856714 LOC103835302
LOC103832795 LOC103860454 LOC103843725 LOC103834649 LOC103861679 LOC103871228 LOC103846048 LOC103834515 LOC103828574 LOC103845539 LOC103827657 LOC103867903 LOC103832744 LOC103831735 LOC103874686 LOC103870185 LOC103857323 LOC103840248 LOC103839925 LOC103839154 LOC103865437 LOC103870528 LOC103873062 LOC103867434 LOC103851059
LOC103869948 LOC103868823 LOC103865793 LOC103841452 LOC103852450 LOC103852585 LOC103857584 LOC103847464 LOC103872747 LOC103831596 LOC103856390 LOC103864773 LOC103861185 LOC103829733 LOC103836099 LOC103835626 LOC103835588 LOC103870442 LOC103841134 LOC103832634 LOC103831222 LOC103835035 LOC103867964 LOC103859095 LOC103870037
LOC103850582 LOC103863394 LOC103850990 LOC103832099 LOC103830161 LOC103839637 LOC103843036 LOC103831694 LOC103873775 LOC103848475 LOC103845198 LOC103847218 LOC103853241 LOC103870736 LOC103851377 LOC103866530 LOC103832327 LOC103832158 LOC103872054 LOC103840153 LOC103871589 LOC103872650 LOC103872748 LOC103873576 LOC103864069
LOC103838559 LOC103849344 LOC103866917 LOC103847152 LOC103870469 LOC103850602 LOC103869919 LOC103848555 LOC103853429 LOC103866872 LOC103833973 LOC103831101 LOC103834109 LOC103829804 LOC103868387 LOC103832812 LOC103830882 LOC103834372 LOC103872122 LOC103838128 LOC103843381 LOC103840207 LOC103859118 LOC103864050 LOC103872626
LOC103868216 LOC103867457 LOC103848172 LOC103840487 LOC103838245 LOC103858760 LOC103843604 LOC103854939 LOC103847181 LOC103837216 LOC103855947 LOC103847074 LOC103871347 LOC103832146 LOC103858874 LOC103852903 LOC103859586 LOC103832588 LOC103851005 LOC103838165 LOC103837031 LOC103855362 LOC103859846 LOC103829470 LOC103833177
LOC103869668 LOC103871767 LOC103867431 LOC103859792 LOC103852995 LOC103868029 LOC103854510 LOC103830745 LOC103874952 LOC103868018 LOC103829453 LOC103859990 LOC103851907 LOC103873818 LOC103873630 LOC103840882 LOC103861573 LOC103864248 LOC103857991 LOC103839852 LOC103828923 LOC103832142 LOC103851339 LOC103841782 LOC103838863
LOC103872306 LOC103839604 LOC103840192 LOC103850889 LOC103845290 LOC103863873 LOC103837260 LOC103833098 LOC103855361 LOC103837321 LOC103859288 LOC103858832 LOC103842426 LOC103845594 LOC103853262 LOC103870106 LOC103832582 LOC103870046 LOC103872347 LOC103843706 LOC103832106 LOC103868570 LOC103834981 LOC103857820 LOC103829349
LOC103854349 LOC103848703 LOC103841842 LOC103870401 LOC103871750 LOC103839789 LOC103844199 LOC103874855 LOC103844824 LOC103870948 LOC103866334 LOC103856918 LOC103837679 LOC103867344 LOC103853789 LOC103856593 LOC103833424 LOC103861224 LOC103863220 LOC103846820 LOC103869282 LOC103832535 LOC103844989 LOC103866907 LOC103874259
LOC103832421 LOC103852369 LOC103845857 LOC103860878 LOC103848460 LOC103843674 LOC103830129 LOC103850053 LOC103836607 LOC103854161 LOC103835789 LOC103850834 LOC103837743 LOC103869122 LOC103869205 LOC103869139 LOC103854191 LOC103853300 LOC103852425 LOC103840854 LOC103843940 LOC103846147 LOC103833154 LOC103850409 LOC103868542
LOC103835982 LOC103845706 LOC103870258 LOC103856324 LOC103859216 LOC103830710 LOC103831656 LOC103869530 LOC103866403 LOC103861419 LOC103842255 LOC103862267 LOC103873468 LOC103863982 LOC103855569 LOC103860602 LOC103828628 LOC103833804 LOC103866679 LOC103829785 LOC103833150 LOC103871014 LOC103850664 LOC103871842 LOC103858938
LOC103852591 LOC103828178 LOC103858621 LOC103852251 LOC103835326 LOC103834791 LOC103834868 LOC103854746 LOC103861735 LOC103873496 LOC103839636 LOC103848448 LOC103832369 LOC103872400 LOC103840814 LOC103845686 LOC103866673 LOC103832119 LOC103828559 LOC103831561 LOC103839189 LOC103840898 LOC103875224 LOC103856976 LOC103839601
LOC103854663 LOC103839015 LOC103828744 LOC103853704 LOC103837911 LOC103847073 LOC103868066 LOC103854898 LOC103843782 LOC103843980 LOC103860932 LOC103842200 LOC103847505 LOC103838520 LOC103836470 LOC103861260 LOC103830420 LOC103846149 LOC103841232 LOC103827906 LOC103837069 LOC103865864 LOC103857447 LOC103867051 LOC103859265
LOC103851094 LOC103863415 LOC103839488 LOC103851572 LOC103834191 LOC103841001 LOC103846948 LOC103847261 LOC103833131 LOC103836604 LOC103847270 LOC103854295 LOC103833502 LOC103842484 LOC103871260 LOC103846377 LOC103867472 LOC103843171 LOC103842387 LOC103846247 LOC103852211 LOC103867211 LOC103847328 LOC103858264 LOC103828990
LOC103864756 LOC103862685 LOC103831978 LOC103849510 LOC103846327 LOC103850583 LOC103873195 LOC103855598 LOC103831029 LOC103852834 TRNAR-CCU LOC103859252 LOC103866079 LOC103830705 LOC103871136 LOC103861853 LOC103875177 LOC103856479 LOC103865632 LOC103840650 LOC103856486 LOC103850951 LOC103863455 LOC103862882 LOC103828682
LOC103836837 LOC103872497 LOC103832651 LOC103847393 LOC103870485 LOC103861558 LOC103836471 LOC103850147 LOC103832562 LOC103836739 LOC103845367 LOC103850117 LOC103832177 LOC103863109 LOC103847001 LOC103858055 LOC103871513 LOC103855280 LOC103871527 LOC103849334 LOC103845249 LOC103835281 LOC103835677 LOC103841208 LOC103863010
LOC103833772 LOC103862561 LOC103836468 LOC103871628 LOC103838995 LOC103837499 LOC103867995 LOC103867839 LOC103875167 LOC103848068 LOC103827587 LOC103873948 LOC103838288 LOC103844552 LOC103850593 LOC103846087 LOC103835721 LOC103828306 LOC103855916 LOC103835872 LOC103868946 LOC103839005 LOC103862082 LOC103846307 LOC103875175
LOC103842991 LOC103857061 LOC103853709 LOC103855662 LOC103874282 LOC103843017 LOC103839831 LOC103831244 LOC103837747 LOC103858226 LOC103863416 LOC103829132 LOC103858752 TRNAP-UGG LOC103860854 LOC103869355 LOC103862220 LOC103846433 LOC103855829 LOC103840590 LOC103863361 LOC103834960 LOC103857785 LOC103868452 LOC103833032
LOC103873843 LOC103833521 LOC103874716 LOC103871109 LOC103874511 LOC103861539 LOC103858967 LOC103842013 LOC103856489 LOC103872212 LOC103864389 LOC103831367 LOC103838074 LOC103871694 LOC103853785 LOC103866940 LOC103875201 LOC103854647 LOC103840314 LOC103845233 LOC103864985 LOC103840570 LOC103863121 LOC103841621 LOC103873562
LOC103863100 LOC103869213 LOC103850128 LOC103858533 LOC103865628 LOC103830843 LOC103831542 LOC103856558 LOC103860856 LOC103837560 LOC103839719 LOC103829128 LOC103830031 LOC103852734 LOC103864426 LOC103873640 LOC103833142 LOC103832930 LOC103836130 TRNAY-GUA LOC103874050 LOC103854489 LOC103873688 LOC103863507 LOC103844505
LOC103855426 LOC103863108 LOC103832895 LOC103860511 LOC103848510 LOC103861308 LOC103864921 LOC103859125 LOC103846627 LOC103852757 LOC103829498 LOC103854649 LOC103862123 LOC103868122 LOC103872452 LOC103838836 TRNAI-UAU LOC103855897 LOC103858995 LOC103840194 LOC103857525 LOC103855625 LOC103847578 LOC103873943 LOC103862282
LOC103872979 LOC103866360 LOC103865017 LOC103845214 LOC103841469 LOC103857253 LOC103857917 LOC103864160 LOC103830437 LOC103872819 LOC103844340 LOC103843435 LOC103846534 LOC103846598 LOC103849449 LOC103841974 LOC103855282 LOC103853077 LOC103854055 LOC103860307 LOC103847967 LOC103869016 LOC103829536 LOC103843642 LOC103855302
LOC103866366 LOC103855137 LOC103850305 LOC103835144 LOC103854530 LOC103857402 LOC103833464 LOC103839420 LOC103837327 LOC103840000 LOC103835472 LOC103847171 LOC103862057 LOC103841584 LOC103874975 LOC103839788 LOC103873999 LOC103858580 LOC103854067 LOC103861422 LOC103846819 LOC103837659 LOC103831454 LOC103865115 LOC103843972
LOC103874264 LOC103859768 LOC103863561 LOC103844351 LOC103850519 LOC103852885 LOC103846460 LOC103865618 LOC103844634 LOC103828912 LOC103850993 LOC103874606 LOC103872378 LOC103855533 LOC103875395 TRNAC-GCA LOC103849168 LOC103848970 LOC103852918 LOC103842420 LOC103861616 LOC103868970 LOC103828041 LOC103869463 LOC103873631
LOC103866975 LOC103859080 LOC103869078 LOC103868129 LOC103855915 LOC103863432 LOC103863453 LOC103838060 LOC103873566 LOC103830446 LOC103842880 LOC103845423 LOC103848509 LOC103852063 LOC103828968 LOC103875074 LOC103850578 LOC103865896 LOC103840773 LOC103837598 LOC103828660 LOC103870597 LOC103833190 LOC103848163 LOC103856082
LOC103862364 LOC103863278 LOC103842881 LOC103869002 LOC103872817 LOC103857450 LOC103830224 LOC103839371 LOC103842239 LOC103870409 LOC103858550 LOC103873184 LOC103834014 LOC103831682 LOC103840001 LOC103834702 LOC103840496 LOC103834592 LOC103862311 LOC103835561 LOC103839804 LOC103851214 LOC103853124 LOC103835342 LOC103859664
LOC103835824 LOC103855999 LOC103850050 LOC103874813 LOC103860297 LOC103845058 LOC103855350 LOC103833508 LOC103853617 LOC103831710 LOC103852214 LOC103840520 LOC103847632 LOC103843986 LOC103863288 LOC103831610 LOC103868065 LOC103855917 LOC103857304 LOC103864291 LOC103836401 LOC103829709 LOC103866331 LOC103873738 LOC103855154
LOC103849815 LOC103835140 LOC103858620 LOC103835432 LOC103828493 LOC103854092 LOC103852807 LOC103845415 LOC103852195 LOC103846885 LOC103842534 LOC103858757 LOC103838149 LOC103840367 LOC103844250 LOC103843352 LOC103848887 LOC103858703 LOC103841689 LOC103858164 LOC103839246 LOC103845835 LOC103870430 LOC103845175 LOC103859386
LOC103832315 LOC103856471 LOC103830341 LOC103875237 LOC103839512 LOC103861567 LOC103839955 LOC103873698 LOC103847413 LOC103871116 LOC103863020 LOC103848074 LOC103866309 LOC103861396 LOC103828453 LOC103843930 LOC103869216 LOC103856091 LOC103836429 LOC103873267 LOC103830781 LOC103844223 LOC103843943 LOC103870724 LOC103829559
LOC103874297 LOC103858684 LOC103839458 LOC103858473 LOC103867161 LOC103860147 LOC103833256 TRNAA-CGC LOC103836399 LOC103842749 LOC103844344 LOC103851410 LOC103857681 LOC103867655 LOC103869979 LOC103846498 LOC103864288 LOC103853742 LOC103838179 LOC103836256 LOC103836719 LOC103861733 LOC103875265 LOC103834112 LOC103833703
LOC103851378 LOC103833773 LOC103854135 LOC103857339 LOC103854975 LOC103868099 LOC103850112 LOC103850671 LOC103856897 LOC103859631 LOC103867983 LOC103843906 LOC103860012 LOC103855718 LOC103834111 LOC103848161 LOC103837827 LOC103829197 LOC103854429 LOC103832290 LOC103860441 LOC103832197 LOC103834853 LOC103836924 LOC103861749
LOC103847737 LOC103839936 LOC103869928 LOC103867545 LOC103835990 LOC103853330 LOC103850332 LOC103861643 LOC103830711 LOC103853821 LOC103834281 LOC103845395 LOC103854395 LOC103863279 LOC103872797 LOC103860292 LOC103855169 LOC103835898 LOC103874745 LOC103860867 LOC103875098 LOC103827647 LOC103848869 LOC103848848 LOC103850874
LOC103874295 LOC103862746 LOC103852116 LOC103249170 LOC103868807 LOC103838698 LOC103862490 LOC103868526 LOC103835186 LOC103854744 LOC103872588 LOC103853232 LOC103857815 LOC103856302 LOC103844980 LOC103828441 LOC103830560 LOC103853692 LOC103841922 LOC103830440 LOC103829041 LOC103858561 LOC103859814 LOC103853494 LOC103851616
LOC103836633 LOC103868742 LOC103864850 LOC103851941 LOC103873104 LOC103862517 LOC103840823 LOC103868435 LOC103830972 LOC103860271 LOC103852971 LOC103843530 LOC103835386 LOC103859890 LOC103853726 LOC103859703 LOC103849681 LOC103843120 LOC103858940 LOC103843116 LOC103857045 LOC103835760 LOC103868732 LOC103872288 LOC103866932
LOC103856418 LOC103838178 LOC103837002 LOC103844998 LOC103864892 LOC103871748 LOC103872739 LOC103863626 LOC103853839 LOC103863723 LOC103837378 LOC103835901 LOC103858917 LOC103842408 LOC103850191 LOC103834561 LOC103862738 LOC103856311 LOC103857587 LOC103865616 LOC103863039 LOC103861859 LOC103832015 LOC103867174 LOC103832579
LOC103841613 LOC103860842 LOC103864960 LOC103862425 LOC103851340 LOC103873985 LOC103843511 LOC103860920 LOC103872511 LOC103875110 LOC103829272 LOC103867575 LOC103874031 LOC103863788 LOC103840592 LOC103861346 LOC103843960 LOC103870016 LOC103828355 LOC103829564 LOC103861353 LOC103829124 LOC103856232 LOC103832937 LOC103837290
LOC103839665 LOC103829583 LOC103827642 LOC103852464 LOC103855982 LOC103860788 LOC103866136 LOC103855584 LOC103842523 LOC103830422 LOC103862295 LOC103874289 LOC103862979 LOC103829526 LOC103865296 LOC103867454 LOC103863244 LOC103832022 LOC103830859 LOC103837871 LOC103858039 LOC103832367 LOC103847177 LOC103831702 LOC103857781
LOC103866545 LOC103850412 LOC103834812 LOC103841643 LOC103870475 LOC103866844 LOC103865051 LOC103842540 LOC103857399 LOC103830611 LOC103865978 LOC103842535 LOC103839138 LOC103837944 LOC103835285 LOC103856581 LOC103848652 LOC103868333 LOC103862691 LOC103850296 LOC103837695 LOC103837752 LOC103863513 LOC103862963 LOC103833796
LOC103848836 LOC103833116 LOC103845615 LOC103831587 LOC103866450 LOC103873024 LOC103830746 LOC103853283 LOC103869340 LOC103850494 LOC103860679 LOC103836414 LOC103862018 LOC103868809 LOC103834088 LOC103859286 LOC103838664 LOC103842683 LOC103834049 LOC103871591 LOC103860836 LOC103827981 LOC103852674 LOC103858185 LOC103836167
LOC103837672 TRNAT-AGU LOC103859644 LOC103835311 LOC103855151 LOC103855145 LOC103828057 LOC103864026 LOC103834829 LOC103875184 LOC103837227 LOC103853041 LOC103834013 LOC103869731 LOC103841821 LOC103864267 LOC103862019 LOC103849251 LOC103861556 LOC103853608 LOC103832382 LOC103868623 LOC103838717 LOC103873425 LOC103848747
LOC103861898 LOC103874804 LOC103839156 LOC103843060 LOC103868405 LOC103873639 LOC103839943 LOC103845975 LOC103869426 LOC103835729 LOC103837818 LOC103847985 LOC103843631 LOC103863195 LOC103856577 LOC103829097 LOC103830510 LOC103837320 LOC103853723 LOC103872718 LOC103855106 LOC103869337 LOC103844640 LOC103870574 LOC103856327
LOC103841289 LOC103829683 LOC103856609 LOC103864722 LOC103845296 LOC103855900 LOC103854241 LOC103832589 LOC103855636 LOC103871871 LOC103848504 LOC103849295 LOC103865604 LOC103846255 LOC103847268 LOC103842767 LOC103838325 LOC103836526 LOC103875160 LOC103847691 LOC103829043 LOC103829602 LOC103867399 LOC103842882 LOC103867733
LOC103833168 LOC103867857 LOC103838897 LOC103875112 LOC103858463 LOC103868781 LOC103839760 LOC103845911 LOC103848844 LOC103842245 LOC103836718 LOC103829959 LOC103865215 LOC103871224 LOC103838525 LOC103849083 LOC103829811 LOC103848738 LOC103833641 LOC103834674 LOC103831919 LOC103858382 LOC103870573 LOC103827558 LOC103856589
LOC103862122 LOC103845278 LOC103865740 LOC103865264 LOC103860726 LOC103860612 LOC103847653 LOC103869273 LOC103829201 LOC103838125 LOC103836968 LOC103831076 LOC103842537 LOC103862778 LOC103832706 LOC103865693 LOC103844487 LOC103834532 LOC103830227 LOC103834695 LOC103829331 LOC103859615 LOC103850341 LOC103853915 LOC103855772
LOC103833621 LOC103846041 LOC103862008 LOC103856534 LOC103866034 LOC103873319 LOC103871288 LOC103858559 LOC103864981 LOC103828122 LOC103829616 LOC103849532 LOC103854996 LOC103841487 LOC103831683 LOC103873586 LOC103839768 LOC103841722 LOC103862541 LOC103852923 LOC103872767 LOC103861678 LOC103873137 LOC103836202 LOC103869852
LOC103871441 LOC103861536 LOC103832023 LOC103861545 LOC103840410 LOC103871064 LOC103862191 LOC103834789 LOC103849323 LOC103844939 LOC103869396 LOC103872002 LOC103849461 LOC103832611 LOC103857102 LOC103851503 LOC103841129 LOC103847809 LOC103828821 LOC103837755 LOC103827946 LOC103828657 LOC103873993 LOC103862521 LOC103867377

Regulon: LOC103841580 targets
